Organism: Pisum sativum
Source: MapMan bin assignment (PLAZA 5.0)

Genes assigned to this bin (1):
- Psat3g176560

MapMan bin: Carbohydrate metabolism > oxidative pentose phosphate pathway > non-oxidative phase > ribulose-phosphate 3-epimerase
Identifier: 3.9.2.2
Parent bin: Carbohydrate metabolism > oxidative pentose phosphate pathway > non-oxidative phase
